# RNA processing > RNA surveillance > mRNA deadenylation-dependent decay > mRNA decapping complex > hydrolase component DCP2

Organism: Helianthus annuus
Source: MapMan bin assignment (PLAZA 5.0)

Genes assigned to this bin (1):
- HanXRQChr15g0496951

Identifier: 16.4.2.2.2
Parent bin: RNA processing > RNA surveillance > mRNA deadenylation-dependent decay > mRNA decapping complex
